Carbohydrate metabolism > starch metabolism > degradation > phosphorylation
Magnolia biondii, MapMan bin assignment (PLAZA 5.0)

Identifier: 3.2.3.1
Parent bin: Carbohydrate metabolism > starch metabolism > degradation
Child terms with annotated genes: Carbohydrate metabolism > starch metabolism > degradation > phosphorylation > glucan, water dikinase (GWD) (2)

Carbohydrate metabolism > starch metabolism > degradation > phosphorylation > glucan, water dikinase (GWD) (2):
- MBI16_g14597_MAGBIO
- MBI16_g27903_MAGBIO
